Organism: Reinekea thalattae. Proteins placed by automatic annotation (unreviewed entries).

Sub-pathway: D-alanine from L-alanine
Step 1 of 1: alanine racemase (EC 5.1.1.1). Genes: alr (FME95_04970, A0A5C8Z9K7)
  L-alanine = D-alanine [RHEA:20249]

Pathway: D-alanine biosynthesis (amino-acid biosynthesis) in Reinekea thalattae.
